# Plant reproduction > flowering > flowering modulation

Organism: Lotus japonicus
Source: MapMan bin assignment (MapMan store resource 543)

Plant reproduction > flowering > flowering modulation > FT-FD floral activator complex (4):
lotjagi2g1v0003200, lotjagi1g1v0638100, lotjagi2g1v0378700, lotjagi1g1v0552300

Plant reproduction > flowering > flowering modulation > regulatory protein (FTIP) (3):
- lotjagi3g1v0057900
- lotjagi3g1v0124600
- lotjagi5g1v0143900

Plant reproduction > flowering > flowering modulation > regulatory protein (FE) (1):
- lotjagi3g1v0132600

Plant reproduction > flowering > flowering modulation > FRI-C transcription effector complex (8):
- lotjagi1g1v0212200
- lotjagi1g1v0020700
- lotjagi1g1v0317800_lc
- lotjagi4g1v0408600
- lotjagi4g1v0460100
- lotjagi1g1v0115300
- lotjagi1g1v0330700
- lotjagi6g1v0329500

Plant reproduction > flowering > flowering modulation > effector protein (TFL/BFT/CEN) (4):
- lotjagi1g1v0676500
- lotjagi1g1v0638100
- lotjagi2g1v0146400
- lotjagi3g1v0176000

Identifier: 28.1.3
Parent bin: Plant reproduction > flowering
Child terms with annotated genes: Plant reproduction > flowering > flowering modulation > FT-FD floral activator complex (4); Plant reproduction > flowering > flowering modulation > regulatory protein (FTIP) (3); Plant reproduction > flowering > flowering modulation > regulatory protein (FE) (1); Plant reproduction > flowering > flowering modulation > FRI-C transcription effector complex (8); Plant reproduction > flowering > flowering modulation > effector protein (TFL/BFT/CEN) (4)
